EMBL GEMs Mycoplasma elephantis ATCC 51980: Alternate Carbon Metabolism
Organism: Mycoplasma elephantis ATCC 51980
53 reactions and 27 genes.
The model file names no subsystems; reactions are grouped by the subsystem or pathway that their identifiers have in BiGG, VMH, KEGG or MetaCyc, so a group may be only a fragment of its pathway.

1. N-acetylmuramate 6-phosphate hydrolase (ACM6PH), EC 4.2.1.126
   N-acetylmuramate 6-phosphate + H2O → N-Acetyl-D-glucosamine 6-phosphate + D-Lactate  (cytosol)
   Genes: WP_036436796.1

2. N-acetylglucosamine-6-phosphate deacetylase (AGDC), EC 3.5.1.25
   N-Acetyl-D-glucosamine 6-phosphate + H2O → Acetate + D-Glucosamine 6-phosphate  (cytosol)
   Genes: WP_027334287.1

3. Glucosamine-6-phosphate deaminase (G6PDA), EC 3.5.99.6
   D-Glucosamine 6-phosphate + H2O → D-Fructose 6-phosphate + Ammonium  (cytosol)
   Genes: WP_027334026.1

4. D-fructose 6-phosphate phosphatase (F6PP)
   D-Fructose 6-phosphate + H2O → D-Fructose + Phosphate  (cytosol)
   Genes: WP_027334032.1 or WP_036436587.1

5. Hexokinase (D-fructose:ATP) (HEX7), EC 2.7.1.4
   ATP + D-Fructose → ADP + D-Fructose 6-phosphate + H+  (cytosol)

6. Mannose-6-phosphate isomerase (MAN6PI), EC 5.3.1.8
   D-Mannose 6-phosphate ⇌ D-Fructose 6-phosphate  (cytosol)
   Genes: WP_051599895.1

7. N-acetylmannosamine 6-phosphate epimerase (AMANAPEr), EC 5.1.3.9
   N-Acetyl-D-mannosamine 6-phosphate ⇌ N-Acetyl-D-glucosamine 6-phosphate  (cytosol)
   Genes: WP_027334476.1

8. Alcohol dehydrogenase (glycerol) (ALCD19), EC 1.1.1.72
   D-Glyceraldehyde + H+ + Nicotinamide adenine dinucleotide - reduced ⇌ Glycerol + Nicotinamide adenine dinucleotide  (cytosol)

9. Glycerol kinase (GLYK), EC 2.7.1.30
   ATP + Glycerol → ADP + Glycerol 3-phosphate + H+  (cytosol)

10. Glycerol-3-phosphate dehydrogenase (NADP) (G3PD2), EC 1.1.1.94
   Glycerol 3-phosphate + Nicotinamide adenine dinucleotide phosphate ⇌ Dihydroxyacetone phosphate + H+ + Nicotinamide adenine dinucleotide phosphate - reduced  (cytosol)
   Genes: WP_027334337.1

11. Tagatose-bisphosphate aldolase (TGBPA), EC 4.1.2.40
   D-Tagatose 1,6-biphosphate ⇌ Dihydroxyacetone phosphate + Glyceraldehyde 3-phosphate  (cytosol)

12. Glycerol-3-phosphatase (G3PT), EC 3.1.3.21
   Glycerol 3-phosphate + H2O → Glycerol + Phosphate  (cytosol)
   Genes: WP_027334032.1 or WP_036436587.1

13. N-acetyl-D-mannosamine kinase (AMANK), EC 2.7.1.60
   N-Acetyl-D-mannosamine + ATP → N-Acetyl-D-mannosamine 6-phosphate + ADP + H+  (cytosol)
   Genes: WP_036436655.1

14. Arginine deiminase (ARGDr), EC 3.5.3.6
   L-Arginine + H2O → L-Citrulline + Ammonium  (cytosol)
   Genes: WP_027334490.1

15. L-ascorbate 6-phosphate lactonase (ASCBPL), EC 3.1.1.-
   L-ascorbate-6-phosphate + H2O → 3-keto-L-gulonate-6-phosphate + H+  (cytosol)

16. 3-keto-L-gulonate 6-phosphate decarboxylase (KG6PDC), EC 4.1.1.85
   3-keto-L-gulonate-6-phosphate + H+ → CO2 + L-Xylulose 5-phosphate  (cytosol)
   Genes: WP_027334327.1

17. L-xylulose 5-phosphate 3-epimerase (X5PL3E), EC 5.1.3.22
   L-Xylulose 5-phosphate → L-Ribulose 5-phosphate  (cytosol)
   Genes: WP_027334325.1 or WP_027334326.1

18. L-ribulose-phosphate 4-epimerase (RBP4E), EC 5.1.3.4
   L-Ribulose 5-phosphate ⇌ D-Xylulose 5-phosphate  (cytosol)
   Genes: WP_027334325.1

19. Fatty acid oxidation (Butanoyl-CoA ) (FAO4)
   Butanoyl-CoA + Flavin adenine dinucleotide oxidized + H2O + Nicotinamide adenine dinucleotide → Acetoacetyl-CoA + Flavin adenine dinucleotide reduced + H+ + Nicotinamide adenine dinucleotide - reduced  (cytosol)

20. Fructose-1-phosphate kinase (FRUK), EC 2.7.1.56
   ATP + D-Fructose 1-phosphate → ADP + D-Fructose 1,6-bisphosphate + H+  (cytosol)
   Genes: WP_027334488.1

21. Galactokinase (GALKr), EC 2.7.1.6
   ATP + D-Galactose ⇌ ADP + Alpha-D-Galactose 1-phosphate + H+  (cytosol)

22. UDPglucose--hexose-1-phosphate uridylyltransferase (UGLT), EC 2.7.7.12
   Alpha-D-Galactose 1-phosphate + UDPglucose ⇌ D-Glucose 1-phosphate + UDPgalactose  (cytosol)

23. Maltodextrin phosphorylase (maltohexaose) (MLTP2), EC 2.4.1.1
   Maltohexaose + Phosphate ⇌ D-Glucose 1-phosphate + Maltopentaose  (cytosol)

24. Phosphoglucomutase (PGMT), EC 5.4.2.5
   D-Glucose 1-phosphate ⇌ D-Glucose 6-phosphate  (cytosol)
   Genes: WP_036437061.1

25. Alpha,alpha-trehalose-phosphate synthase (UDP-forming) (TRE6PS), EC 2.4.1.15
   D-Glucose 6-phosphate + UDPglucose → H+ + Alpha,alpha'-Trehalose 6-phosphate + UDP  (cytosol)

26. Trehalose-6-phosphate hydrolase (TRE6PH), EC 3.2.1.93
   H2O + Alpha,alpha'-Trehalose 6-phosphate → D-Glucose 6-phosphate + D-Glucose  (cytosol)
   Genes: WP_027333945.1

27. Maltodextrin glucosidase (maltopentaose) (MLTG3), EC 3.2.1.74
   H2O + Maltopentaose → D-Glucose + Maltotetraose  (cytosol)
   Genes: WP_027334188.1

28. Maltodextrin glucosidase (maltotetraose) (MLTG2)
   H2O + Maltotetraose → D-Glucose + Maltotriose  (cytosol)
   Genes: WP_027334188.1

29. Maltodextrin glucosidase (maltotriose) (MLTG1), EC 3.2.1.20
   H2O + Maltotriose → D-Glucose + Maltose  (cytosol)
   Genes: WP_027334188.1

30. Maltose trehalose isomerase (MTI), EC 5.4.99.16
   Trehalose ⇌ Maltose  (cytosol)
   Genes: WP_051599953.1

31. UDPglucose 4-epimerase (UDPG4E), EC 5.1.3.2
   UDPglucose ⇌ UDPgalactose  (cytosol)
   Genes: WP_027334207.1

32. Galactitol-1-phosphate dehydrogenase (GLTPD), EC 1.1.1.251, 1.1.1.
   Galactitol 1-phosphate + Nicotinamide adenine dinucleotide ⇌ H+ + Nicotinamide adenine dinucleotide - reduced + D-Tagatose 6-phosphate  (cytosol)

33. Phosphofructokinase (PFK_2), EC 2.7.1.56
   ATP + D-Tagatose 6-phosphate → ADP + H+ + D-Tagatose 1,6-biphosphate  (cytosol)
   Genes: WP_027333990.1

34. Hydroxypyruvate isomerase (HPYRI), EC 5.3.1.22
   Hydroxypyruvate ⇌ 2-Hydroxy-3-oxopropanoate  (cytosol)

35. Tartronate semialdehyde reductase (TRSARr), EC 1.1.1.60
   2-Hydroxy-3-oxopropanoate + H+ + Nicotinamide adenine dinucleotide - reduced ⇌ (R)-Glycerate + Nicotinamide adenine dinucleotide  (cytosol)

36. Hydroxypyruvate reductase (NADH) (HPYRRx), EC 1.1.1.81
   H+ + Hydroxypyruvate + Nicotinamide adenine dinucleotide - reduced → (R)-Glycerate + Nicotinamide adenine dinucleotide  (cytosol)
   Genes: WP_027334100.1

37. Maltodextrin glucosidase (maltoheptaose) (MLTG5), EC 3.2.1.20
   H2O + Maltoheptaose → D-Glucose + Maltohexaose  (cytosol)
   Genes: WP_027334188.1

38. Maltodextrin glucosidase (maltohexaose) (MLTG4), EC 3.2.1.20
   H2O + Maltohexaose → D-Glucose + Maltopentaose  (cytosol)
   Genes: WP_027334188.1

39. Phosphomannomutase (PMANM), EC 5.4.2.8
   D-Mannose 1-phosphate ⇌ D-Mannose 6-phosphate  (cytosol)
   Genes: WP_051600024.1

40. Mannose 6-phosphate phosphatase (MN6PP)
   H2O + D-Mannose 6-phosphate → D-Mannose + Phosphate  (cytosol)
   Genes: WP_027334032.1 or WP_036436587.1

41. Hexokinase (D-mannose:ATP) (HEX4), EC 2.7.1.7
   ATP + D-Mannose → ADP + H+ + D-Mannose 6-phosphate  (cytosol)

42. Phosphopentomutase (PPM), EC 5.4.2, 5.4.2.2, 5.4.2.7
   Alpha-D-Ribose 1-phosphate ⇌ Alpha-D-Ribose 5-phosphate  (cytosol)
   Genes: WP_027334066.1

43. Ribose 5-phosphate phosphatase (R5PP)
   H2O + Alpha-D-Ribose 5-phosphate → Phosphate + D-Ribose  (cytosol)
   Genes: WP_027334032.1 or WP_036436587.1

44. Ribokinase (RBK), EC 2.7.1.15
   ATP + D-Ribose → ADP + H+ + Alpha-D-Ribose 5-phosphate  (cytosol)

45. Phosphopentomutase 2 (deoxyribose) (PPM2), EC 5.4.2.7
   2-Deoxy-D-ribose 1-phosphate ⇌ 2-Deoxy-D-ribose 5-phosphate  (cytosol)
   Genes: WP_027334066.1

46. Deoxyribose-phosphate aldolase (DRPA), EC 4.1.2.4
   2-Deoxy-D-ribose 5-phosphate → Acetaldehyde + Glyceraldehyde 3-phosphate  (cytosol)
   Genes: WP_027334396.1

47. Sucrose hydrolyzing enzyme (SUCR), EC 3.2.1.48
   H2O + Sucrose → D-Fructose + D-Glucose  (cytosol)
   Genes: WP_027334188.1

48. Alpha,alpha-trehalase (TREH), EC 3.2.1.28
   H2O + Trehalose → 2 D-Glucose  (cytosol)

49. UDP-N-acetyl-D-glucosamine pyrophosphohydrolase (periplasm) (UACGAMPpp), EC 3.6.1.45
   H2O + UDP-N-acetyl-D-glucosamine → N-Acetyl-D-glucosamine 1-phosphate + 2 H+ + UMP  (periplasm)
   Genes: WP_027334227.1

50. N-acetyl-D-glucosamine 1-phosphatase (periplasm) (ACGAM1PPpp), EC 3.1.3.10
   N-Acetyl-D-glucosamine 1-phosphate + H2O → N-Acetyl-D-glucosamine + Phosphate  (periplasm)

51. Acetate-CoA ligase (ADP-forming) (ACCOAL), EC 6.2.1.13
   ATP + Coenzyme A + Propionate (n-C3:0) → ADP + Phosphate + Propanoyl-CoA  (cytosol)

52. Phosphate acetyltransferase (PTA2), EC 2.3.1.8
   Phosphate + Propanoyl-CoA → Coenzyme A + Propanoyl phosphate  (cytosol)
   Genes: WP_027334294.1

53. Propionate kinase (PPAKr), EC 2.7.2.15
   ADP + Propanoyl phosphate ⇌ ATP + Propionate (n-C3:0)  (cytosol)
   Genes: WP_027334293.1